Protein glycosylation in Corynebacterium ureicelerivorans

Class: Protein modification. Proteins placed by automatic annotation (unreviewed entries).

Other members. Genes: CUREI_03810 (A0A077HK25)
